Phosphatidylinositol signaling system - Tenebrio molitor (yellow mealworm)
KEGG pathway tmol04070
Organism: Tenebrio molitor (yellow mealworm) (Eukaryotes > Animals > Insects > Coleoptera)
Projected from a reference pathway through KEGG orthologs, so not all of it need apply to this organism.
Only part of this genome's gene assignments is listed here.
Class: Environmental Information Processing > Signal transduction

## Reactions
  1D-myo-Inositol 3-phosphate => myo-Inositol. 1D-myo-Inositol 3-phosphate + H2O <=> myo-Inositol + Orthophosphate (R01187, EC 3.1.3.25). Catalysed by myo-inositol-1(or 4)-monophosphatase: 138123853.
  myo-Inositol + CDP-diacylglycerol => 1-Phosphatidyl-D-myo-inositol. CDP-diacylglycerol + myo-Inositol <=> CMP + 1-Phosphatidyl-D-myo-inositol (R01802, EC 2.7.8.11). Catalysed by CDP-diacylglycerol--inositol 3-phosphatidyltransferase: Pis (138127897).
  1-Phosphatidyl-D-myo-inositol => 1,2-Diacyl-sn-glycerol + Inositol 1-phosphate. 1-Phosphatidyl-D-myo-inositol + H2O <=> Inositol 1-phosphate + 1,2-Diacyl-sn-glycerol (R03332, EC 3.1.4.11). Catalysed by phosphatidylinositol phospholipase C, gamma-1: sl (138138767); phosphatidylinositol phospholipase C, beta: norpA (138132944), Plc21C (138133365); phosphatidylinositol phospholipase C, epsilon: 138134684.
  Inositol 1-phosphate => myo-Inositol. Inositol 1-phosphate + H2O <=> myo-Inositol + Orthophosphate (R01185, EC 3.1.3.25). Catalysed by myo-inositol-1(or 4)-monophosphatase: 138123853.
  1,2-Diacyl-sn-glycerol => Phosphatidate. ATP + 1,2-Diacyl-sn-glycerol <=> ADP + Phosphatidate (R02240, EC 2.7.1.107). Catalysed by diacylglycerol kinase (ATP): Dgk (138124551), 138130061, rdgA (138134453), 138135924, Dgkepsilon (138138882).
  Phosphatidate => CDP-diacylglycerol. CTP + Phosphatidate <=> Diphosphate + CDP-diacylglycerol (R01799, EC 2.7.7.41). Catalysed by phosphatidate cytidylyltransferase: Gr83 (138130698), Cds (138132199).
  1-Phosphatidyl-D-myo-inositol => 1-Phosphatidyl-1D-myo-inositol 4-phosphate. ATP + 1-Phosphatidyl-D-myo-inositol <=> ADP + 1-Phosphatidyl-1D-myo-inositol 4-phosphate (R03361, EC 2.7.1.67). Catalysed by phosphatidylinositol 4-kinase A: Pi4KIIIalpha (138129262); phosphatidylinositol 4-kinase type 2: Pi4KIIalpha (138131764); phosphatidylinositol 4-kinase B: fwd (138136158).
  1-Phosphatidyl-1D-myo-inositol 4-phosphate => 1-Phosphatidyl-D-myo-inositol 4,5-bisphosphate. ATP + 1-Phosphatidyl-1D-myo-inositol 4-phosphate <=> ADP + 1-Phosphatidyl-D-myo-inositol 4,5-bisphosphate (R03469, EC 2.7.1.68). Catalysed by 1-phosphatidylinositol-4-phosphate 5-kinase: PIP5K59B (138124405).
  1-Phosphatidyl-D-myo-inositol 4,5-bisphosphate => D-myo-Inositol 1,4,5-trisphosphate + 1,2-Diacyl-sn-glycerol. 1-Phosphatidyl-D-myo-inositol 4,5-bisphosphate + H2O <=> D-myo-Inositol 1,4,5-trisphosphate + 1,2-Diacyl-sn-glycerol (R03435, EC 3.1.4.11). Catalysed by phosphatidylinositol phospholipase C, gamma-1: sl; phosphatidylinositol phospholipase C, beta: norpA, Plc21C; phosphatidylinositol phospholipase C, epsilon: 138134684.
  D-myo-Inositol 1,4,5-trisphosphate => 1D-myo-Inositol 1,4-bisphosphate. D-myo-Inositol 1,4,5-trisphosphate + H2O <=> 1D-myo-Inositol 1,4-bisphosphate + Orthophosphate (R03394, EC 3.1.3.56). Catalysed by inositol polyphosphate 5-phosphatase INPP5A: 5PtaseI (138125393).
  1D-myo-Inositol 1,4-bisphosphate => myo-Inositol 4-phosphate. 1D-myo-Inositol 1,3,4-trisphosphate + H2O <=> D-myo-Inositol 3,4-bisphosphate + Orthophosphate (R03427, EC 3.1.3.57). Catalysed by inositol polyphosphate 1-phosphatase: Ipp (138136450).
  myo-Inositol 4-phosphate => myo-Inositol. myo-Inositol 4-phosphate + H2O <=> myo-Inositol + Orthophosphate (R01186, EC 3.1.3.25). Catalysed by myo-inositol-1(or 4)-monophosphatase: 138123853.
  D-myo-Inositol 1,4,5-trisphosphate => 1D-myo-Inositol 1,3,4,5-tetrakisphosphate. ATP + D-myo-Inositol 1,4,5-trisphosphate <=> ADP + 1D-myo-Inositol 1,3,4,5-tetrakisphosphate (R03433, EC 2.7.1.127). Catalysed by 1D-myo-inositol-triphosphate 3-kinase: IP3K2 (138133198).
  1D-myo-Inositol 1,3,4,5-tetrakisphosphate => 1D-myo-Inositol 1,3,4-trisphosphate. 1D-myo-Inositol 1,3,4,5-tetrakisphosphate + H2O <=> 1D-myo-Inositol 1,3,4-trisphosphate + Orthophosphate (R03430, EC 3.1.3.56). Catalysed by inositol polyphosphate 5-phosphatase INPP5A: 5PtaseI.
  1D-myo-Inositol 1,3,4-trisphosphate => D-myo-Inositol 3,4-bisphosphate. 1D-myo-Inositol 1,4-bisphosphate + H2O <=> myo-Inositol 4-phosphate + Orthophosphate (R03393, EC 3.1.3.57). Catalysed by inositol polyphosphate 1-phosphatase: Ipp.
  1D-myo-Inositol 1,3,4-trisphosphate => 1D-myo-Inositol 1,3,4,6-tetrakisphosphate. ATP + 1D-myo-Inositol 1,3,4-trisphosphate <=> ADP + 1D-myo-Inositol 1,3,4,6-tetrakisphosphate (R03429, EC 2.7.1.159). Catalysed by inositol-1,3,4-trisphosphate 5/6-kinase / inositol-tetrakisphosphate 1-kinase: 138132789.
  1D-myo-Inositol 1,3,4,6-tetrakisphosphate => 1D-myo-Inositol 1,3,4,5,6-pentakisphosphate. ATP + 1D-myo-Inositol 1,3,4,6-tetrakisphosphate <=> ADP + 1D-myo-Inositol 1,3,4,5,6-pentakisphosphate (R03478, EC 2.7.1.140). Catalysed by inositol-polyphosphate multikinase: Ipk2 (138139349).
  1D-myo-Inositol 1,3,4,5,6-pentakisphosphate => Phytic acid. Phytic acid + ADP <=> 1D-myo-Inositol 1,3,4,5,6-pentakisphosphate + ATP (R05202, EC 2.7.1.158). Catalysed by inositol-pentakisphosphate 2-kinase: Ipk1 (138127360).
  Phytic acid => 1-Diphosinositol pentakisphosphate. ATP + Phytic acid <=> ADP + 1-Diphosinositol pentakisphosphate (R05799, EC 2.7.4.24). Catalysed by inositol-hexakisphosphate/diphosphoinositol-pentakisphosphate 1-kinase: l(1)G0196 (138124432).
  1-Diphosinositol pentakisphosphate => 1D-myo-Inositol 1,5-bis(diphosphate) 2,3,4,6-tetrakisphosphate. ATP + 1-Diphosinositol pentakisphosphate <=> ADP + 1D-myo-Inositol 1,5-bis(diphosphate) 2,3,4,6-tetrakisphosphate (R10548, EC 2.7.4.21). Catalysed by inositol-hexakisphosphate 5-kinase: Ip6k (138127134).
  Phytic acid => 5-PP-InsP5. ATP + Phytic acid <=> ADP + 5-PP-InsP5 (R09087, EC 2.7.4.21). Catalysed by inositol-hexakisphosphate 5-kinase: Ip6k.
  5-PP-InsP5 => 1D-myo-Inositol 1,5-bis(diphosphate) 2,3,4,6-tetrakisphosphate. ATP + 5-PP-InsP5 <=> ADP + 1D-myo-Inositol 1,5-bis(diphosphate) 2,3,4,6-tetrakisphosphate (R08964, EC 2.7.4.24). Catalysed by inositol-hexakisphosphate/diphosphoinositol-pentakisphosphate 1-kinase: l(1)G0196.
  1D-myo-Inositol 1,3,4,5-tetrakisphosphate => 1D-myo-Inositol 1,3,4,5,6-pentakisphosphate. ATP + 1D-myo-Inositol 1,3,4,5-tetrakisphosphate <=> ADP + 1D-myo-Inositol 1,3,4,5,6-pentakisphosphate (R10953, EC 2.7.1.151). Catalysed by inositol-polyphosphate multikinase: Ipk2.
  D-myo-Inositol 1,4,5-trisphosphate => 1D-myo-Inositol 1,4,5,6-tetrakisphosphate. ATP + D-myo-Inositol 1,4,5-trisphosphate <=> ADP + 1D-myo-Inositol 1,4,5,6-tetrakisphosphate (R05800, EC 2.7.1.151). Catalysed by inositol-polyphosphate multikinase: Ipk2.
  1D-myo-Inositol 1,4,5,6-tetrakisphosphate => 1D-myo-Inositol 1,3,4,5,6-pentakisphosphate. ATP + 1D-myo-Inositol 1,4,5,6-tetrakisphosphate <=> ADP + 1D-myo-Inositol 1,3,4,5,6-pentakisphosphate (R05801, EC 2.7.1.151). Catalysed by inositol-polyphosphate multikinase: Ipk2.
  1-Phosphatidyl-D-myo-inositol 4,5-bisphosphate => 1-Phosphatidyl-1D-myo-inositol 4-phosphate. 1-Phosphatidyl-D-myo-inositol 4,5-bisphosphate + H2O <=> 1-Phosphatidyl-1D-myo-inositol 4-phosphate + Orthophosphate (R04404, EC 3.1.3.36). Catalysed by inositol polyphosphate 5-phosphatase INPP5B/F: Ocrl (138126041); inositol polyphosphate 5-phosphatase INPP5E: INPP5E (138138128); synaptojanin: Synj (138140347).
  1-Phosphatidyl-1D-myo-inositol 4-phosphate => 1-Phosphatidyl-1D-myo-inositol 3,4-bisphosphate. ATP + 1-Phosphatidyl-1D-myo-inositol 4-phosphate <=> ADP + 1-Phosphatidyl-1D-myo-inositol 3,4-bisphosphate (R05795, EC 2.7.1.154). Catalysed by phosphatidylinositol-4-phosphate 3-kinase: Pi3K68D (138137468); phosphoinositide-3-kinase regulatory subunit alpha/beta/delta: Pi3K21B (138140043).
  1-Phosphatidyl-1D-myo-inositol 3-phosphate => 1-Phosphatidyl-D-myo-inositol. 1-Phosphatidyl-1D-myo-inositol 3-phosphate + H2O <=> 1-Phosphatidyl-D-myo-inositol + Orthophosphate (R03363, EC 3.1.3.67). Catalysed by phosphatidylinositol-3,4,5-trisphosphate 3-phosphatase and dual-specificity protein phosphatase PTEN: Pten (138139266).
  1-Phosphatidyl-D-myo-inositol => 1-Phosphatidyl-1D-myo-inositol 3-phosphate. ATP + 1-Phosphatidyl-D-myo-inositol <=> ADP + 1-Phosphatidyl-1D-myo-inositol 3-phosphate (R03362, EC 2.7.1.137, 2.7.1.154). Catalysed by phosphatidylinositol 3-kinase: Pi3K59F (138134506); phosphatidylinositol-4-phosphate 3-kinase: Pi3K68D; phosphoinositide-3-kinase regulatory subunit alpha/beta/delta: Pi3K21B.
  1-Phosphatidyl-1D-myo-inositol 3-phosphate => 1-Phosphatidyl-1D-myo-inositol 3,5-bisphosphate. ATP + 1-Phosphatidyl-1D-myo-inositol 3-phosphate <=> ADP + 1-Phosphatidyl-1D-myo-inositol 3,5-bisphosphate (R05802, EC 2.7.1.150). Catalysed by 1-phosphatidylinositol-3-phosphate 5-kinase: fab1 (138139411).
  1-Phosphatidyl-1D-myo-inositol 3,5-bisphosphate => 1-Phosphatidyl-1D-myo-inositol 5-phosphate. 1-Phosphatidyl-1D-myo-inositol 3,5-bisphosphate + H2O <=> 1-Phosphatidyl-1D-myo-inositol 5-phosphate + Orthophosphate (R10928, EC 3.1.3.95). Catalysed by myotubularin-related protein 1/2: mtm (138135928); myotubularin-related protein 3/4: 138129080; myotubularin-related protein 6/7/8: Mtmr6 (138133641); myotubularin-related protein 14: EDTP (138140340).
  1-Phosphatidyl-1D-myo-inositol 5-phosphate => 1-Phosphatidyl-D-myo-inositol 4,5-bisphosphate. ATP + 1-Phosphatidyl-1D-myo-inositol 5-phosphate <=> ADP + 1-Phosphatidyl-D-myo-inositol 4,5-bisphosphate (R05803, EC 2.7.1.149). Catalysed by 1-phosphatidylinositol-5-phosphate 4-kinase: PIP4K (138127954).
  1-Phosphatidyl-D-myo-inositol 4,5-bisphosphate => Phosphatidylinositol-3,4,5-trisphosphate. ATP + 1-Phosphatidyl-D-myo-inositol 4,5-bisphosphate <=> ADP + Phosphatidylinositol-3,4,5-trisphosphate (R04545, EC 2.7.1.153). Catalysed by phosphatidylinositol-4,5-bisphosphate 3-kinase catalytic subunit alpha/beta/delta: Pi3K92E (138127417); phosphoinositide-3-kinase regulatory subunit alpha/beta/delta: Pi3K21B.
  Phosphatidylinositol-3,4,5-trisphosphate => 1-Phosphatidyl-D-myo-inositol 4,5-bisphosphate. Phosphatidylinositol-3,4,5-trisphosphate + H2O <=> 1-Phosphatidyl-D-myo-inositol 4,5-bisphosphate + Orthophosphate (R04513, EC 3.1.3.67). Catalysed by phosphatidylinositol-3,4,5-trisphosphate 3-phosphatase and dual-specificity protein phosphatase PTEN: Pten.
  1-Phosphatidyl-D-myo-inositol 4,5-bisphosphate => 1-Phosphatidyl-1D-myo-inositol 5-phosphate. 1-Phosphatidyl-D-myo-inositol 4,5-bisphosphate + H2O <=> 1-Phosphatidyl-1D-myo-inositol 5-phosphate + Orthophosphate (R08981, EC 3.1.3.78). Catalysed by phosphatidylinositol-4,5-bisphosphate 4-phosphatase: 138122286.
  Phosphatidylinositol-3,4,5-trisphosphate => 1-Phosphatidyl-1D-myo-inositol 3,4-bisphosphate. Phosphatidylinositol-3,4,5-trisphosphate + H2O <=> 1-Phosphatidyl-1D-myo-inositol 3,4-bisphosphate + Orthophosphate (R09827, EC 3.1.3.36). Catalysed by inositol polyphosphate 5-phosphatase INPP5B/F: Ocrl; inositol polyphosphate 5-phosphatase INPP5E: INPP5E; synaptojanin: Synj.
  1-Phosphatidyl-1D-myo-inositol 4-phosphate => 1,2-Diacyl-sn-glycerol + 1D-myo-Inositol 1,4-bisphosphate. 1-Phosphatidyl-1D-myo-inositol 4-phosphate + H2O <=> 1D-myo-Inositol 1,4-bisphosphate + 1,2-Diacyl-sn-glycerol (R10952, EC 3.1.4.11). Catalysed by phosphatidylinositol phospholipase C, gamma-1: sl; phosphatidylinositol phospholipase C, beta: norpA, Plc21C; phosphatidylinositol phospholipase C, epsilon: 138134684.
  1-Phosphatidyl-1D-myo-inositol 4-phosphate => 1-Phosphatidyl-D-myo-inositol. 1-Phosphatidyl-1D-myo-inositol 4-phosphate + H2O <=> 1-Phosphatidyl-D-myo-inositol + Orthophosphate (R11680, EC 3.1.3.-). Catalysed by phosphatidylinositol 4-phosphatase: Sac1 (138124303); phosphatidylinositol 4-phosphatase: sp3 (138125249).
  1-Phosphatidyl-D-myo-inositol => 1-Phosphatidyl-1D-myo-inositol 5-phosphate. ATP + 1-Phosphatidyl-D-myo-inositol <=> ADP + 1-Phosphatidyl-1D-myo-inositol 5-phosphate (R10951, EC 2.7.1.150). Catalysed by 1-phosphatidylinositol-3-phosphate 5-kinase: fab1.

## Other genes on the map
  138138097: calmodulin-like isoform X1 [K02183]
  138128913: classical protein kinase C alpha type [K02677; EC 2.7.11.13]
  Itpr (138139608): inositol 1,4,5-triphosphate receptor type 1 [K04958]
  138124686: Golgi-resident PAP phosphatase [K15759; EC 3.1.3.7]
